Chromatin organisation > DNA methylation > ROS1-mediated DNA demethylation > ROS1-recruitment complex > transposon-derived factor HDP2
Oryza sativa Kitaake, MapMan bin assignment (PLAZA 5.0)

Identifier: 12.5.3.2.5
Parent bin: Chromatin organisation > DNA methylation > ROS1-mediated DNA demethylation > ROS1-recruitment complex

Genes assigned to this bin (1):
- OsKitaake02g058600
